Protoporphyrin-IX biosynthesis in Marinococcus halophilus

Class: Porphyrin-containing compound metabolism. Proteins placed by automatic annotation (unreviewed entries).

Sub-pathway: 5-aminolevulinate from L-glutamyl-tRNA(Glu)
Step 1 of 2: glutamyl-tRNA reductase (EC 1.2.1.70). Genes: hemA (MHA01_09740, A0A510Y404)
  (S)-4-amino-5-oxopentanoate + tRNA(Glu) + NADP(+) = L-glutamyl-tRNA(Glu) + NADPH + H(+) [RHEA:12344]
Step 2 of 2: glutamate-1-semialdehyde 2,1-aminomutase (EC 5.4.3.8). Genes: hemL (MHA01_09690, A0A510Y427), hemL1 (MHA01_31210, A0A510Y9Z9)
  (S)-4-amino-5-oxopentanoate = 5-aminolevulinate [RHEA:14265]

Sub-pathway: coproporphyrinogen-III from 5-aminolevulinate
Step 1 of 4: porphobilinogen synthase (EC 4.2.1.24). Genes: MHA01_09700 (A0A510Y407)
  2 5-aminolevulinate = porphobilinogen + 2 H2O + H(+) [RHEA:24064]
Step 3 of 4: uroporphyrinogen-III synthase (EC 4.2.1.75). Genes: MHA01_09710 (A0A510Y3Z6)
  hydroxymethylbilane = uroporphyrinogen III + H2O [RHEA:18965]
Step 4 of 4: uroporphyrinogen decarboxylase (EC 4.1.1.37). Genes: hemE (MHA01_17380, A0A510Y6N7)
  uroporphyrinogen III + 4 H(+) = coproporphyrinogen III + 4 CO2 [RHEA:19865]
